Organism: Elaeis guineensis
Source: MapMan bin assignment (PLAZA 5.0)

Light-dependent (4):
p5.00_sc00153_p0015, p5.00_sc00316_p0004, p5.00_sc03499_p0001, p5.00_sc03499_p0002

Light-dependent chaperone (2):
p5.00_sc00016_p0214, p5.00_sc00005_p0157

MapMan bin: Coenzyme metabolism > chlorophyll metabolism > chlorophyll biosynthesis > protochlorophyllide oxidoreductase (POR) activities
Identifier: 7.13.1.4
Parent bin: Coenzyme metabolism > chlorophyll metabolism > chlorophyll biosynthesis
Child terms with annotated genes: Coenzyme metabolism > chlorophyll metabolism > chlorophyll biosynthesis > protochlorophyllide oxidoreductase (POR) activities > light-dependent POR (4); Coenzyme metabolism > chlorophyll metabolism > chlorophyll biosynthesis > protochlorophyllide oxidoreductase (POR) activities > light-dependent POR chaperone (CPP1) (2)
